Organism: Utricularia gibba
Source: MapMan bin assignment (PLAZA 5.0)

Genes assigned to this bin (2):
- unitig_60.g25490
- unitig_747.g21713

MapMan bin: Protein modification > targeting peptide maturation > plastid > plastidial protease (EGY)
Identifier: 18.11.3.1
Parent bin: Protein modification > targeting peptide maturation > plastid
